Glutathione biosynthesis in Parapedobacter indicus

Class: Sulfur metabolism. Proteins placed by automatic annotation (unreviewed entries).

Sub-pathway: glutathione from L-cysteine and L-glutamate
Step 2 of 2: glutathione synthase (EC 6.3.2.3). Genes: gshB (SAMN05444682_101144, A0A1I3CQQ6)
  gamma-L-glutamyl-L-cysteine + glycine + ATP = glutathione + ADP + phosphate + H(+) [RHEA:13557]
